One subsystem of Path2Models BMID000000142730, a genome-scale metabolic model of Synergistetes bacterium SGP1: 4 reactions and 4 genes.
The model assigns no subsystems; reactions are grouped by the KEGG pathway of their KEGG reaction, so a group may be only a fragment of its pathway. Arrows are two-way because the pipeline did not curate directions.

1. 4-imidazolone-5-propanoate amidohydrolase, EC 3.5.2.7
   H(+) + H2O + 4-Imidazolone-5-propanoate ⇌ H(+) + N-formimidoyl-L-glutamate(1-)  (intracellular)
   Genes: SY1_09400

2. 4,5-Dihydro-4-oxo-5-imidazolepropanoate hydro-lyase, EC 4.2.1.49
   H(+) + 4-Imidazolone-5-propanoate ⇌ H(+) + H2O + trans-urocanate  (intracellular)
   Genes: SY1_05900

3. L-histidine ammonia-lyase (urocanate-forming), EC 4.3.1.3
   NH4(+) + trans-urocanate ⇌ L-histidine zwitterion  (intracellular)
   Genes: SY1_03200

4. 5-Amino-2-oxopentanoate:2-oxoglutarate aminotransferase, EC 2.6.1.9
   3-(imidazol-4-yl)-2-oxopropyl phosphate(2-) + L-glutamate ⇌ L-histidinol phosphate(1-) + 2-oxoglutarate  (intracellular)
   Genes: SY1_20750

Genes: SY1_09400, SY1_05900, SY1_03200, SY1_20750

Subsystem: Histidine metabolism